Other Amino Acid Metabolism in Mycobacterium phlei CCUG 21000
Subsystem of EMBL GEMs Mycobacterium phlei CCUG 21000, a genome-scale metabolic model of Mycobacterium phlei CCUG 21000. It holds 4 reactions and 5 genes.
The model file names no subsystems; reactions are grouped by the subsystem or pathway that their identifiers have in BiGG, VMH, KEGG or MetaCyc, so a group may be only a fragment of its pathway.

1. Amidase (AMID4), EC 3.5.1.4
   H2O + Acetamide -> Acetate + Ammonium  (cytosol)
   Genes: DYB71_RS14130 [WP_003890029_1] or DYB71_RS16915 [WP_061481788_1]

2. Choline dehydrogenase (CHOLD), EC 1.1.1.1
   Choline + NAD+ -> Betaine aldehyde + H+ + NADH  (cytosol)
   Genes: DYB71_RS12670 [WP_003888350_1] or DYB71_RS01455 [WP_061480951_1]

3. D amino acid oxidase (DALAOX), EC 1.4.3.3
   D-Alanine + H2O + O2 -> Hydrogen peroxide + Ammonium + Pyruvate  (cytosol)
   Genes: thiO [WP_061480801_1]

4. NH4OH dissociation (NH4OHDs)
   H+ + Ammonium hydroxide <-> H2O + Ammonium  (cytosol)